L-cysteine biosynthesis in Fulvimonas soli

Class: Amino-acid biosynthesis. Proteins placed by automatic annotation (unreviewed entries).

Sub-pathway: L-cysteine from L-serine
Step 1 of 2. Genes: C7456_101255 (A0A316IK72)
  succinyl-CoA + L-serine = O-succinyl-L-serine + CoA [RHEA:52820]
Step 2 of 2: cysteine synthase (EC 2.5.1.47). Genes: C7456_104262 (A0A316II27)
  O-acetyl-L-serine + hydrogen sulfide = L-cysteine + acetate [RHEA:14829]
